DNA damage response > nucleotide excision repair (NER) > multi-functional TFIIh complex > core module
Fragaria vesca, MapMan bin assignment (PLAZA 5.0)

Identifier: 14.6.3.2
Parent bin: DNA damage response > nucleotide excision repair (NER) > multi-functional TFIIh complex
Child terms with annotated genes: DNA damage response > nucleotide excision repair (NER) > multi-functional TFIIh complex > core module > subunit XPD (1); DNA damage response > nucleotide excision repair (NER) > multi-functional TFIIh complex > core module > subunit SSL1 (1); DNA damage response > nucleotide excision repair (NER) > multi-functional TFIIh complex > core module > subunit SSL2/XPB (4); DNA damage response > nucleotide excision repair (NER) > multi-functional TFIIh complex > core module > subunit TFB1 (2); DNA damage response > nucleotide excision repair (NER) > multi-functional TFIIh complex > core module > subunit TFB2 (1); DNA damage response > nucleotide excision repair (NER) > multi-functional TFIIh complex > core module > subunit TFB4 (1)

DNA damage response > nucleotide excision repair (NER) > multi-functional TFIIh complex > core module > subunit XPD (1):
- FvH4_2g23690

DNA damage response > nucleotide excision repair (NER) > multi-functional TFIIh complex > core module > subunit SSL1 (1):
FvH4_3g32970

DNA damage response > nucleotide excision repair (NER) > multi-functional TFIIh complex > core module > subunit SSL2/XPB (4):
- FvH4_7g07850
- FvH4_7g08220
- FvH4_5g02840
- FvH4_5g19420

DNA damage response > nucleotide excision repair (NER) > multi-functional TFIIh complex > core module > subunit TFB1 (2):
- FvH4_5g28910
- FvH4_6g25000

DNA damage response > nucleotide excision repair (NER) > multi-functional TFIIh complex > core module > subunit TFB2 (1):
FvH4_3g09430

DNA damage response > nucleotide excision repair (NER) > multi-functional TFIIh complex > core module > subunit TFB4 (1):
FvH4_2g26720
